# Tyrosine metabolism - Kinneretia aquatilis
KEGG pathway paqa00350
Organism: Kinneretia aquatilis (Prokaryotes > Bacteria > Betaproteobacteria > Roseateles)
Derived from the reference map by orthology, which does not show that the pathway is active here.
Class: Metabolism > Amino acid metabolism

## Tyrosine degradation, tyrosine => homogentisate (module M00044, complete in this genome)
1. L-Tyrosine <=> 3-(4-Hydroxyphenyl)pyruvate. L-Tyrosine + 2-Oxoglutarate <=> 3-(4-Hydroxyphenyl)pyruvate + L-Glutamate (R00734, EC 2.6.1.57, 2.6.1.9). Catalysed by histidinol-phosphate aminotransferase: K9V56_018680, hisC (K9V56_018760); aromatic-amino-acid transaminase: K9V56_001170, K9V56_012505.
2. 3-(4-Hydroxyphenyl)pyruvate => Homogentisate. 3-(4-Hydroxyphenyl)pyruvate + Oxygen <=> Homogentisate + CO2 (R02521, EC 1.13.11.27). Catalysed by 4-hydroxyphenylpyruvate dioxygenase: hppD (K9V56_003990), hppD (K9V56_023025).
3. Homogentisate => 4-Maleylacetoacetate. Homogentisate + Oxygen <=> 4-Maleylacetoacetate (R02519, EC 1.13.11.5). Catalysed by homogentisate 1,2-dioxygenase: hmgA (K9V56_015680).
4. 4-Maleylacetoacetate <=> 4-Fumarylacetoacetate (R03181, EC 5.2.1.2). Catalysed by maleylacetoacetate isomerase: maiA (K9V56_006455).
5. 4-Fumarylacetoacetate => Acetoacetate + Fumarate. Acetoacetate + Fumarate <=> 4-Fumarylacetoacetate + H2O (R01364, EC 3.7.1.2). Catalysed by fumarylacetoacetase: fahA (K9V56_015675); fumarylacetoacetate (FAA) hydrolase: K9V56_002675.

## Further reactions
- 3-Fumarylpyruvate => Pyruvate + Fumarate. 3-Fumarylpyruvate + H2O <=> Fumarate + Pyruvate (R01085, EC 3.7.1.20). Catalysed by fumarylpyruvate hydrolase: K9V56_001525.
- Succinate semialdehyde => Succinate. Succinate semialdehyde + NAD+ + H2O <=> Succinate + NADH + H+ (R00713, EC 1.2.1.16). Catalysed by succinate-semialdehyde dehydrogenase / glutarate-semialdehyde dehydrogenase: K9V56_008065.
- Succinate semialdehyde => Succinate. Succinate semialdehyde + NADP+ + H2O <=> Succinate + NADPH + H+ (R00714, EC 1.2.1.16, 1.2.1.79). Catalysed by succinate-semialdehyde dehydrogenase / glutarate-semialdehyde dehydrogenase: K9V56_008065.
- 3,4-Dihydroxyphenylethyleneglycol <=> 3,4-Dihydroxymandelaldehyde. 3,4-Dihydroxyphenylethyleneglycol + NAD+ <=> 3,4-Dihydroxymandelaldehyde + NADH + H+ (R04880, EC 1.1.1.1). Catalysed by S-(hydroxymethyl)glutathione dehydrogenase / alcohol dehydrogenase: K9V56_002945.

## Modules complete in this genome
- Tyrosine degradation, tyrosine => homogentisate (M00044)
